Phosphatidylinositol signaling pathway in Atta colombica

Class: Signal transduction. Proteins placed by automatic annotation (unreviewed entries).

Other members. Genes: ALC53_09545 (A0A195B746)
